Organism: Xenopus tropicalis

Inferred computationally, by protein orthology, from the curated human pathway; names of forms and residue numbers follow that pathway's proteins.

Steps in order:

Step 1: D-beta hydroxybutyrate+NAD+ <=> acetoacetate+NADH+H+
Inputs: bHBA + NAD
Outputs: H+ + NADH + ACA
Location: mitochondrial matrix
Enzyme or catalyst: BDH1 tetramer, 3-hydroxybutyrate dehydrogenase activity (EC 1.1.1.30)
Where:
  bHBA = (R)-3-hydroxybutyric acid
  ACA = acetoacetic acid
  BDH1 tetramer = complex of 4 bdh1a
Evidence (PubMed): 1639787
Next: step 2

Step 2: acetoacetate + succinyl-CoA <=> acetoacetyl-CoA + succinate
Inputs: ACA + SUCC-CoA
Outputs: ACA-CoA + SUCCA
Location: mitochondrial matrix
Enzyme or catalyst: OXCT dimers, succinyl-CoA:3-oxo-acid CoA-transferase activity (EC 2.8.3.5)
Where:
  SUCC-CoA = succinyl-CoA(5-)
  ACA-CoA = acetoacetyl-CoA(4-)
  SUCCA = succinate(2-)
  OXCT dimers = any of OXCT1 dimer, OXCT2 dimer
  OXCT1 dimer = complex of 2 OXCT1
  OXCT2 dimer = complex of 2 oxct1
Evidence (PubMed): 11756565, 8751852

Genes (2): bdh1a, oxct1

Pathway: Ketone body catabolism
Reactome R-XTR-77108; GO: ketone body catabolic process (GO:0046952)

Parent pathway: Ketone body metabolism

Evidence (PubMed): 21479626